Phosphatidylglycerol biosynthesis in Polynucleobacter arcticus

Class: Phospholipid metabolism. Proteins placed by automatic annotation (unreviewed entries).

Sub-pathway: phosphatidylglycerol from CDP-diacylglycerol
Step 2 of 2: phosphatidylglycerophosphatase (EC 3.1.3.27). Genes: DN92_01130 (A0A6M9PH29)
  a 1,2-diacyl-sn-glycero-3-phospho-(1'-sn-glycero-3'-phosphate) + H2O = a 1,2-diacyl-sn-glycero-3-phospho-(1'-sn-glycerol) + phosphate [RHEA:33751]
